Molybdopterin biosynthesis in Trueperella pecoris

Class: Cofactor biosynthesis. Proteins placed by automatic annotation (unreviewed entries).

Member: molybdopterin molybdotransferase (EC 2.10.1.1). Genes: INS88_10030 (A0A7M1QUT2), INS88_09120 (A0A7M1QVQ6)
  adenylyl-molybdopterin + molybdate = Mo-molybdopterin + AMP + H(+) [RHEA:35047]
Member: GTP 3',8-cyclase (EC 4.1.99.22). Genes: moaA (INS88_10015, A0A7M1QU43)
  GTP + AH2 + S-adenosyl-L-methionine = (8S)-3',8-cyclo-7,8-dihydroguanosine 5'-triphosphate + 5'-deoxyadenosine + L-methionine + A + H(+) [RHEA:49576]
Other members. Genes: moaC (INS88_10025, A0A7M1QTV8), INS88_10035 (A0A7M1QVQ4)
